Organism: Zea mays
Source: MapMan bin assignment (PLAZA 5.0)

Genes assigned to this bin (3):
- LOC100381753 (uncharacterized LOC100381753)
- LOC103649534 (uncharacterized LOC103649534)
- LOC103635017 (protein NLP3)

MapMan bin: Nutrient uptake > nitrogen assimilation > nitrate uptake system > nitrate-CPK-NLP signalling network > transcription factor (NLP6/7)
Identifier: 25.1.2.4.2
Parent bin: Nutrient uptake > nitrogen assimilation > nitrate uptake system > nitrate-CPK-NLP signalling network
